# RNA processing > organelle machinery > RNA modification > tRNA modification > MnmA pathway > tRNA thiouridylase

Organism: Solanum lycopersicum
Source: MapMan bin assignment (PLAZA 5.0)

Genes assigned to this bin (1):
- LOC101266453 (uncharacterized LOC101266453)

Identifier: 16.11.3.1.1.1
Parent bin: RNA processing > organelle machinery > RNA modification > tRNA modification > MnmA pathway
